Lipid IV(A) biosynthesis in Candidatus Kinetoplastidibacterium crithidiae TCC036E

Class: Glycolipid biosynthesis. Proteins placed by automatic annotation (unreviewed entries).

Sub-pathway: lipid IV(A) from (3R)-3-hydroxytetradecanoyl-[acyl-carrier-protein] and UDP-N-acetyl-alpha-D-glucosamine
Step 1 of 6: acyl-[acyl-carrier-protein]--UDP-N-acetylglucosamine O-acyltransferase (EC 2.3.1.129). Genes: lpxA (CDEE_0591, M1LWM2)
  a (3R)-hydroxyacyl-[ACP] + UDP-N-acetyl-alpha-D-glucosamine = a UDP-3-O-[(3R)-3-hydroxyacyl]-N-acetyl-alpha-D-glucosamine + holo-[ACP] [RHEA:67812]
Step 2 of 6: UDP-3-O-acyl-N-acetylglucosamine deacetylase (EC 3.5.1.108). Genes: lpxC (CDEE_0890, M1LXB9)
  a UDP-3-O-[(3R)-3-hydroxyacyl]-N-acetyl-alpha-D-glucosamine + H2O = a UDP-3-O-[(3R)-3-hydroxyacyl]-alpha-D-glucosamine + acetate [RHEA:67816]
Step 4 of 6: UDP-2,3-diacylglucosamine diphosphatase (EC 3.6.1.54). Genes: lpxH (CDEE_0394, M1LTM4)
  UDP-2-N,3-O-bis[(3R)-3-hydroxytetradecanoyl]-alpha-D-glucosamine + H2O = 2-N,3-O-bis[(3R)-3-hydroxytetradecanoyl]-alpha-D-glucosaminyl 1-phosphate + UMP + 2 H(+) [RHEA:25213]
Step 6 of 6: tetraacyldisaccharide 4'-kinase (EC 2.7.1.130). Genes: lpxK (CDEE_0540, M1LTY8)
  a lipid A disaccharide + ATP = a lipid IVA + ADP + H(+) [RHEA:67840]
